Citrate cycle (TCA cycle) in Drosophila yakuba
Subsystem of Path2Models BMID000000140701, a genome-scale metabolic model of Drosophila yakuba. It holds 26 reactions and 41 genes.
The model assigns no subsystems; reactions are grouped by the KEGG pathway of their KEGG reaction, so a group may be only a fragment of its pathway. Arrows are two-way because the pipeline did not curate directions.

reaction | equation | compartment | EC | gene rule | PMID
oxalosuccinate carboxy-lyase (2-oxoglutarate-forming) | H(+) + oxalatosuccinate(3-) <-> CO(2) + 2-oxoglutarate | intracellular | 1.1.1.41, 1.1.1.42, 4.1.1.- | Idh [Dyak_GE21312] or LOC6532043 [Dyak_GE14404] or Idh3a [Dyak_GE17383] or Idh3g [Dyak_GE23616] or Idh3b [Dyak_GE24066] | -
R00621 | 2 H(+) + 2-oxoglutarate + Thiamine diphosphate <-> CO(2) + 3-Carboxy-1-hydroxypropyl-ThPP | intracellular | 1.2.4.2 | Nc73EF [Dyak_GE19891] or LOC6532399 [Dyak_GE21169] | -
R03316 | [Dihydrolipoyllysine-residue succinyltransferase] S-succinyldihydrolipoyllysine + Thiamine diphosphate <-> 3-Carboxy-1-hydroxypropyl-ThPP + Enzyme N6-(lipoyl)lysine | intracellular | 1.2.4.2 | Nc73EF [Dyak_GE19891] or LOC6532399 [Dyak_GE21169] | -
R03270 | H(+) + [Dihydrolipoyllysine-residue acetyltransferase] S-acetyldihydrolipoyllysine + Thiamine diphosphate <-> 2-Hydroxyethyl-ThPP + Enzyme N6-(lipoyl)lysine | intracellular | 1.2.4.1 | Pdha [Dyak_GE16361] or LOC6524208 [Dyak_GE16362] or Pdhb [Dyak_GE23833] | -
pyruvate:thiamin diphosphate acetaldehydetransferase (decarboxylating) | H(+) + H(+) + pyruvate + Thiamine diphosphate <-> CO(2) + 2-Hydroxyethyl-ThPP | intracellular | 1.2.4.1, 2.2.1.6, 4.1.1.1 | Pdha [Dyak_GE16361] or LOC6524208 [Dyak_GE16362] or Pdhb [Dyak_GE23833] | -
GTP:oxaloacetate carboxy-lyase (adding GTP;phosphoenolpyruvate-forming) | H(+) + oxaloacetate + GTP <-> CO(2) + GDP(2-) + phosphoenolpyruvate | intracellular | 4.1.1.32 | Pepck2 [Dyak_GE11979] or Pepck1 [Dyak_GE11980] | -
ITP:oxaloacetate carboxy-lyase (adding ITP; phosphoenolpyruvate-forming) | H(+) + CO(2) + phosphoenolpyruvate + IDP <-> ITP(3-) + oxaloacetate | intracellular | 4.1.1.32, 4.1.1.49 | Pepck2 [Dyak_GE11979] or Pepck1 [Dyak_GE11980] | -
Succinate:CoA ligase (IDP-forming) | H(+) + phosphate + IDP + succinyl-CoA(5-) <-> CoA + succinate(2-) + ITP(3-) | intracellular | 6.2.1.4 | ScsbetaG [Dyak_GE20552] or Scsalpha1 [Dyak_GE21380] or Scsalpha2 [Dyak_GE25125] or ScsbetaA [Dyak_GE25915] | -
Succinate:CoA ligase (ADP-forming) | ADP + phosphate + succinyl-CoA(5-) <-> CoA + succinate(2-) + ATP | intracellular | 6.2.1.4, 6.2.1.5 | ScsbetaG [Dyak_GE20552] or Scsalpha1 [Dyak_GE21380] or Scsalpha2 [Dyak_GE25125] or ScsbetaA [Dyak_GE25915] | -
Succinate:CoA ligase (GDP-forming) | H(+) + CoA + succinate(2-) + GTP <-> GDP(2-) + phosphate + succinyl-CoA(5-) | intracellular | 6.2.1.4 | ScsbetaG [Dyak_GE20552] or Scsalpha1 [Dyak_GE21380] or Scsalpha2 [Dyak_GE25125] or ScsbetaA [Dyak_GE25915] | -
succinyl-CoA:enzyme N6-(dihydrolipoyl)lysine S-succinyltransferase | dihydrolipoylprotein + succinyl-CoA(5-) <-> CoA + [Dihydrolipoyllysine-residue succinyltransferase] S-succinyldihydrolipoyllysine | intracellular | 2.3.1.61 | LOC6536624 [Dyak_GE26088] or Nc73EF [Dyak_GE19891] or LOC6534274 [Dyak_GE19931] or LOC6532399 [Dyak_GE21169] | -
2-oxoglutarate:ferredoxin oxidoreductase (decarboxylating) | 2 H(+) + CO(2) + 2 reduced ferredoxin + succinyl-CoA(5-) <-> CoA + 2 oxidized ferredoxin + 2-oxoglutarate | intracellular | 1.2.7.3 | Nc73EF [Dyak_GE19891] or LOC6534274 [Dyak_GE19931] or LOC6532399 [Dyak_GE21169] or LOC6536624 [Dyak_GE26088] | -
Isocitrate:NAD+ oxidoreductase (decarboxylating) | NAD(+) + isocitrate(3-) <-> NADH(2-) + CO(2) + 2-oxoglutarate | intracellular | 1.1.1.286, 1.1.1.41 | LOC6532043 [Dyak_GE14404] or Idh3a [Dyak_GE17383] or Idh3g [Dyak_GE23616] or Idh3b [Dyak_GE24066] or Idh [Dyak_GE21312] | -
pyruvate:ferredoxin 2-oxidoreductase (CoA-acetylating) | H(+) + CO(2) + reduced ferredoxin + acetyl-CoA(4-) <-> CoA + oxidized ferredoxin + pyruvate | intracellular | 1.2.7.-, 1.2.7.1 | muc [Dyak_GE14551] or Pdha [Dyak_GE16361] or LOC6524208 [Dyak_GE16362] or LOC6534274 [Dyak_GE19931] or Pdhb [Dyak_GE23833] | -
Pyruvate:carbon-dioxide ligase (ADP-forming) | pyruvate + ATP + bicarbonate <-> H(+) + oxaloacetate + ADP + phosphate | intracellular | 6.4.1.1 | PCB [Dyak_GE21984] | -
acetyl-CoA:oxaloacetate C-acetyltransferase [(pro-S)-carboxymethyl-forming, ADP-phosphorylating] | CoA + citrate + ATP <-> acetyl-CoA(4-) + oxaloacetate + ADP + phosphate | intracellular | 2.3.3.8, 4.1.3.6 | ATPCL [Dyak_GE14108] or kdn [Dyak_GE16750] or LOC6536756 [Dyak_GE24552] | -
acetyl-CoA:enzyme N6-(dihydrolipoyl)lysine S-acetyltransferase | dihydrolipoylprotein + acetyl-CoA(4-) <-> CoA + [Dihydrolipoyllysine-residue acetyltransferase] S-acetyldihydrolipoyllysine | intracellular | 2.3.1.12 | muc [Dyak_GE14551] | -
acetyl-CoA:oxaloacetate C-acetyltransferase (thioester-hydrolysing) | H2O + acetyl-CoA(4-) + oxaloacetate <-> H(+) + CoA + citrate | intracellular | 2.3.3.1, 2.3.3.3, 4.1.3.7 | kdn [Dyak_GE16750] or LOC6536756 [Dyak_GE24552] or ATPCL [Dyak_GE14108] | -
citrate hydro-lyase (cis-aconitate-forming) | H2O + cis-aconitate(3-) <-> citrate | intracellular | 4.2.1.3, 4.2.1.4 | mAcon1 [Dyak_GE12902] or Irp-1A [Dyak_GE24011] or Irp-1B [Dyak_GE24686] or mAcon2 [Dyak_GE26070] | -
(S)-malate:NAD+ oxidoreductase | H(+) + NADH(2-) + oxaloacetate <-> NAD(+) + (S)-malate | intracellular | 1.1.1.299, 1.1.1.37, 1.1.1.38 | LOC6533952 [Dyak_GE20084] or LOC6533953 [Dyak_GE21938] or Mdh2 [Dyak_GE25523] or Mdh1 [Dyak_GE25998] | -
(S)-malate hydro-lyase (fumarate-forming) | H2O + fumarate(2-) <-> (S)-malate | intracellular | 4.2.1.2 | LOC6524054 [Dyak_GE16764] or LOC6524055 [Dyak_GE16765] or LOC6533708 [Dyak_GE20216] | -
enzyme N6-(dihydrolipoyl)lysine:NAD+ oxidoreductase | H(+) + NADH(2-) + Enzyme N6-(lipoyl)lysine <-> dihydrolipoylprotein + NAD(+) | intracellular | 1.8.1.4 | LOC6534274 [Dyak_GE19931] or Nc73EF [Dyak_GE19891] or LOC6532399 [Dyak_GE21169] or LOC6536624 [Dyak_GE26088] | -
ATP:oxaloacetate carboxy-lyase (transphosphorylating;phosphoenolpyruvate-forming) | CO(2) + ADP + phosphoenolpyruvate <-> ATP + oxaloacetate | intracellular | 4.1.1.49 | Pepck2 [Dyak_GE11979] or Pepck1 [Dyak_GE11980] | -
Succinate:ubiquinone oxidoreductase | succinate(2-) + Ubiquinone <-> Ubiquinol + fumarate(2-) | intracellular | 1.3.5.1 | SdhA [Dyak_GE13850] or SdhBL [Dyak_GE17763] or SdhB [Dyak_GE19076] or SdhAL [Dyak_GE20163] or SdhD [Dyak_GE23927] or SdhC [Dyak_GE24640] or SdhCL [Dyak_GE24651] | -
Isocitrate:NADP+ oxidoreductase | H(+) + oxalatosuccinate(3-) + NADPH <-> NADP(+) + isocitrate(3-) | intracellular | 1.1.1.42 | Idh [Dyak_GE21312] or LOC6532043 [Dyak_GE14404] or Idh3a [Dyak_GE17383] or Idh3g [Dyak_GE23616] or Idh3b [Dyak_GE24066] | -
isocitrate hydro-lyase (cis-aconitate-forming) | H2O + cis-aconitate(3-) <-> isocitrate(3-) | intracellular | 4.2.1.3 | mAcon1 [Dyak_GE12902] or Irp-1A [Dyak_GE24011] or Irp-1B [Dyak_GE24686] or mAcon2 [Dyak_GE26070] | -